Organism: Crocodylus porosus. Proteins placed by automatic annotation (unreviewed entries).

Sub-pathway: isocitrate from oxaloacetate
Step 1 of 2: citrate synthase (unknown stereospecificity) (EC 2.3.3.16); citrate (Si)-synthase (EC 2.3.3.1). Genes: CS (A0A7M4EEP0)
  oxaloacetate + acetyl-CoA + H2O = citrate + CoA + H(+) [RHEA:16845]
Step 2 of 2: aconitate hydratase (EC 4.2.1.3). Genes: ACO2 (A0A7M4FN60)
  citrate = D-threo-isocitrate [RHEA:10336]

Sub-pathway: succinate from succinyl-CoA (ligase route)
Step 1 of 1: succinate--CoA ligase (ADP-forming) (EC 6.2.1.5). Genes: SUCLA2 (A0A7M4E0V0)
  succinate + ATP + CoA = succinyl-CoA + ADP + phosphate [RHEA:17661]
Step 1 of 1: succinate--CoA ligase (ADP-forming) (EC 6.2.1.5); succinate--CoA ligase (GDP-forming) (EC 6.2.1.4). Genes: SUCLG1 (A0A7M4DUR5)
  succinate + ATP + CoA = succinyl-CoA + ADP + phosphate [RHEA:17661]
  GTP + succinate + CoA = succinyl-CoA + GDP + phosphate [RHEA:22120]
Step 1 of 1: succinate--CoA ligase (GDP-forming) (EC 6.2.1.4). Genes: SUCLG2 (A0A7M4FBW0)
  GTP + succinate + CoA = succinyl-CoA + GDP + phosphate [RHEA:22120]

Sub-pathway: fumarate from succinate (eukaryal route)
Step 1 of 1: succinate dehydrogenase (EC 1.3.5.1). Genes: SDHB (A0A7M4G2N3)
  a quinone + succinate = fumarate + a quinol [RHEA:40523]
  (R)-malate + a quinone = enol-oxaloacetate + a quinol [RHEA:79827]
  (S)-malate + a quinone = enol-oxaloacetate + a quinol [RHEA:79831]
Step 1 of 1: succinate dehydrogenase (EC 1.3.5.1). Genes: SDHA (A0A7M4F7Y6)
  a quinone + succinate = fumarate + a quinol [RHEA:40523]
  (S)-malate + a quinone = enol-oxaloacetate + a quinol [RHEA:79831]
  (R)-malate + a quinone = enol-oxaloacetate + a quinol [RHEA:79827]
  a ubiquinone + succinate = a ubiquinol + fumarate [RHEA:13713]
Step 1 of 1: succinate dehydrogenase (EC 1.3.5.1). Genes: SDHA (A0A7M4F8S7)
  (R)-malate + a quinone = enol-oxaloacetate + a quinol [RHEA:79827]
  (S)-malate + a quinone = enol-oxaloacetate + a quinol [RHEA:79831]
  a ubiquinone + succinate = a ubiquinol + fumarate [RHEA:13713]

Sub-pathway: (S)-malate from fumarate
Step 1 of 1: fumarate hydratase (EC 4.2.1.2). Genes: FH (A0A7M4F6Y0)
  (S)-malate = fumarate + H2O [RHEA:12460]

Pathway: tricarboxylic acid cycle (carbohydrate metabolism) in Crocodylus porosus.
